Aminoacyl-tRNA synthetases in Thalassotalea crassostreae LPB0090

Genome GCF_001831495.1 (Gammaproteobacteria); 20 of 26 orthologous groups present.

- AlaS, Alanyl-tRNA synthetase (COG0013; EC 6.1.1.7): LT090_RS03995 (WP_089153012.1, 874 aa)
- AsnS, Aspartyl/asparaginyl-tRNA synthetase (COG0017; EC 6.1.1.22): LT090_RS08320 (WP_068546376.1, 466 aa)
- ArgS, Arginyl-tRNA synthetase (COG0018; EC 6.1.1.19): LT090_RS12870 (WP_068547167.1, 579 aa)
- AspS, Aspartyl-tRNA synthetase (COG0173; EC 6.1.1.12): LT090_RS06045 (WP_068546611.1, 593 aa)
- CysS, Cysteinyl-tRNA synthetase (COG0215; EC 6.1.1.16): LT090_RS12350 (WP_068545671.1, 458 aa)
- GlyS, Glycyl-tRNA synthetase beta subunit (COG0751; EC 6.1.1.14): LT090_RS00030 (WP_068547032.1, 688 aa)
- GlyQ, Glycyl-tRNA synthetase alpha subunit (COG0752; EC 6.1.1.14): LT090_RS00025 (WP_068547033.1, 306 aa)
- HisS, Histidyl-tRNA synthetase (COG0124; EC 6.1.1.21): LT090_RS03735 (WP_068546128.1, 424 aa)
- IleS, Isoleucyl-tRNA synthetase (COG0060; EC 6.1.1.5): LT090_RS11825 (WP_068545762.1, 940 aa)
- LeuS, Leucyl-tRNA synthetase (COG0495; EC 6.1.1.4): LT090_RS11235 (WP_068547488.1, 861 aa)
- LysU, Lysyl-tRNA synthetase (class II) (COG1190; EC 6.1.1.6): LT090_RS13185 (WP_068547825.1, 512 aa)
- MetG, Methionyl-tRNA synthetase (COG0143; EC 6.1.1.10): LT090_RS06480 (WP_068545132.1, 675 aa)
- PheS, Phenylalanyl-tRNA synthetase alpha subunit (COG0016; EC 6.1.1.20): LT090_RS09205 (WP_068545542.1, 326 aa)
- PheT, Phenylalanyl-tRNA synthetase beta subunit (COG0072; EC 6.1.1.20): LT090_RS09200 (WP_068545543.1, 794 aa)
- ProS, Prolyl-tRNA synthetase (COG0442; EC 6.1.1.15): LT090_RS05905 (WP_068546585.1, 571 aa)
- SerS, Seryl-tRNA synthetase (COG0172; EC 6.1.1.11): LT090_RS08545 (WP_068546339.1, 426 aa)
- TrpS, Tryptophanyl-tRNA synthetase (COG0180; EC 6.1.1.2): LT090_RS01010 (WP_068547225.1, 334 aa)
- TyrS, Tyrosyl-tRNA synthetase (COG0162; EC 6.1.1.1): LT090_RS14120 (WP_068545837.1, 399 aa)
- ThrS, Threonyl-tRNA synthetase (COG0441; EC 6.1.1.3): LT090_RS07770 (WP_068547597.1, 636 aa)
- ValS, Valyl-tRNA synthetase (COG0525; EC 6.1.1.9): LT090_RS13795 (WP_068545894.1, 951 aa)
Not found in this genome: GatA (COG0154), GatB (COG0064), GatC (COG0721), GRS1 (COG0423), LysS (COG1384), SepRS (COG2024)
